Pathway: Novobiocin biosynthesis - Petrotoga mobilis
KEGG pathway pmo00401
Organism: Petrotoga mobilis (Prokaryotes > Bacteria > Thermotogota > Petrotoga)
Derived from the reference map by orthology, which does not show that the pathway is active here.
Class: Metabolism > Biosynthesis of other secondary metabolites

Reactions:
- L-Tyrosine <=> 3-(4-Hydroxyphenyl)pyruvate. L-Tyrosine + 2-Oxoglutarate <=> 3-(4-Hydroxyphenyl)pyruvate + L-Glutamate (R00734, EC 2.6.1.1, 2.6.1.9). Catalysed by aspartate aminotransferase: Pmob_1817, Pmob_0313; histidinol-phosphate aminotransferase: Pmob_1023.
- Prephenate => 3-(4-Hydroxyphenyl)pyruvate. Prephenate + NAD+ <=> 3-(4-Hydroxyphenyl)pyruvate + CO2 + NADH + H+ (R01728, EC 1.3.1.12). Catalysed by prephenate dehydrogenase: Pmob_1203.
